Pyrimidine biosynthesis in Gryllotalpicola protaetiae 2DFW10M-5

Genome GCF_003627055.1 (Actinomycetota); 9 of 10 orthologous groups present.

- PyrB, Asparta (COG0540; Hte carbamoyltransferase, catalytic subunit): D7I44_RS16335 (WP_120790461.1, 315 aa)
- AllB, Dihydroorotase (COG0044; EC 3.5.2.3): D7I44_RS04270 (WP_120788346.1, 443 aa), D7I44_RS06880 (WP_120788811.1, 476 aa), D7I44_RS16330 (WP_181445579.1, 436 aa)
- PyrD, Dihydroorotate dehydrogenase (COG0167; EC 1.3.5.2): D7I44_RS15360 (WP_120790295.1, 345 aa)
- PyrE, Orotate phosphoribosyltransferase (COG0461; EC 2.4.2.10): D7I44_RS06825 (WP_120788801.1, 182 aa)
- PyrF, Orotidine-5'-phosphate decarboxylase (COG0284; EC 4.1.1.23): D7I44_RS16310 (WP_120790457.1, 304 aa)
- Adk, Adenylate kinase (COG0563; EC 2.7.4.3): D7I44_RS05145 (WP_245980038.1, 213 aa)
- PyrH, Uridylate kinase (COG0528; EC 2.7.4.22): D7I44_RS00320 (WP_120787657.1, 237 aa)
- Ndk, Nucleoside diphosphate kinase (COG0105; EC 2.7.4.6): D7I44_RS17495 (WP_120790657.1, 140 aa)
- PyrG, CTP synthase (UTP-ammonia lyase) (COG0504; EC 6.3.4.2): D7I44_RS14250 (WP_120790107.1, 571 aa)
Not found in this genome: PyrC (COG0418)
